Organism: Durio zibethinus
Source: MapMan bin assignment (PLAZA 5.0)

Component BLOS1 (1):
Duzib168G1911

Component BLOS2 (2):
Duzib133G0644, Duzib133G1254

MapMan bin: Vesicle trafficking > endocytic trafficking > Retromer-mediated protein recycling > BLOC-1 regulatory complex
Identifier: 22.4.2.4
Parent bin: Vesicle trafficking > endocytic trafficking > Retromer-mediated protein recycling
Child terms with annotated genes: Vesicle trafficking > endocytic trafficking > Retromer-mediated protein recycling > BLOC-1 regulatory complex > component BLOS1 (1); Vesicle trafficking > endocytic trafficking > Retromer-mediated protein recycling > BLOC-1 regulatory complex > component BLOS2 (2)
